Organism: Stentor coeruleus. Proteins placed by automatic annotation (unreviewed entries).

Other members. Genes: SteCoe_29140 (A0A1R2B6S0), SteCoe_21219 (A0A1R2BQ69), SteCoe_5407 (A0A1R2CSJ4), SteCoe_4507 (A0A1R2CUD3)

Pathway: L-lysine degradation via saccharopine pathway (amino-acid degradation) in Stentor coeruleus.
